EMBL GEMs Streptomyces specialis type strain GW41 1564: TCA cycle
Organism: Streptomyces specialis type strain GW41 1564
4 reactions and 4 genes.
The model file names no subsystems; reactions are grouped by the subsystem or pathway that their identifiers have in BiGG, VMH, KEGG or MetaCyc, so a group may be only a fragment of its pathway.

- 2-Oxoglutarate + CoA + H+ + Oxidized ferredoxin -> CO2 + Succinyl-CoA + Reduced ferredoxin in the cytosol. 2-oxoglutarate synthase (rev) (EC 1.2.7.3), no gene assigned.
- ATP + Bicarbonate + Pyruvate -> ADP + H+ + Oxaloacetate + Phosphate in the cytosol. Pyruvate carboxylase (EC 6.4.1.1), encoded by WP_059012576.1.
- NAD+ + Dihydrolipoamide -> H+ + NADH + Lipoamide in the cytosol. Pyruvate dehydrogenase (dihydrolipoamide dehydrogenase) reversible (EC 1.8.1.4), encoded by WP_059010718.1 or (WP_059008752.1 and WP_059013101.1).
- 2-Oxoglutarate + H+ + Lipoamide <-> CO2 + S Succinyldihydrolipoamide in the cytosol. Oxoglutarate dehydrogenase (lipoamide) (EC 1.2.4.2), no gene assigned.